Galactose metabolism in Micromonospora auratinigra

Class: Carbohydrate metabolism. Proteins placed by automatic annotation (unreviewed entries).

Member: galactokinase (EC 2.7.1.6). Genes: galK (GA0070611_5288, A0A1A9A680)
  alpha-D-galactose + ATP = alpha-D-galactose 1-phosphate + ADP + H(+) [RHEA:13553]
Member: UDP-glucose--hexose-1-phosphate uridylyltransferase (EC 2.7.7.12). Genes: GA0070611_3711 (A0A1A8ZTE4)
  alpha-D-galactose 1-phosphate + UDP-alpha-D-glucose = alpha-D-glucose 1-phosphate + UDP-alpha-D-galactose [RHEA:13989]
Member: UDP-glucose 4-epimerase (EC 5.1.3.2). Genes: GA0070611_5289 (A0A1A9A666)
  UDP-alpha-D-glucose = UDP-alpha-D-galactose [RHEA:22168]
